Menaquinone biosynthesis in Sulfurisphaera ohwakuensis

Class: Quinol/quinone metabolism. Proteins placed by automatic annotation (unreviewed entries).

Member: 5,8-dihydroxy-2-naphthoate synthase (EC 4.1.99.29). Genes: mqnD (D1869_11650, A0A650CJW0)
  cyclic dehypoxanthinylfutalosinate = 1,4-dihydroxy-6-naphthoate + dihydroxyacetone [RHEA:33087]
